Lipoprotein biosynthesis (diacylglyceryl transfer) in Pleionea mediterranea

Class: Protein modification. Proteins placed by automatic annotation (unreviewed entries).

Member: phosphatidylglycerol--prolipoprotein diacylglyceryl transferase (EC 2.5.1.145). Genes: lgt (C8D97_104280, A0A316FXJ5)
  L-cysteinyl-[prolipoprotein] + a 1,2-diacyl-sn-glycero-3-phospho-(1'-sn-glycerol) = an S-1,2-diacyl-sn-glyceryl-L-cysteinyl-[prolipoprotein] + sn-glycerol 1-phosphate + H(+) [RHEA:56712]
